Methylglyoxal degradation in Bartonella fuyuanensis

Class: Secondary metabolite metabolism. Proteins placed by automatic annotation (unreviewed entries).

Sub-pathway: (R)-lactate from methylglyoxal
Step 2 of 2: hydroxyacylglutathione hydrolase (EC 3.1.2.6). Genes: gloB (GGR08_000157, A0A840E3X1)
  an S-(2-hydroxyacyl)glutathione + H2O = a 2-hydroxy carboxylate + glutathione + H(+) [RHEA:21864]
